Organism: Centipeda timonae. Proteins placed by automatic annotation (unreviewed entries).

Sub-pathway: 4-methyl-5-(2-phosphoethyl)-thiazole from 5-(2-hydroxyethyl)-4-methylthiazole
Step 1 of 1: hydroxyethylthiazole kinase (EC 2.7.1.50). Genes: thiM (H1B31_01860, A0A7G7VKT9)
  5-(2-hydroxyethyl)-4-methylthiazole + ATP = 4-methyl-5-(2-phosphooxyethyl)-thiazole + ADP + H(+) [RHEA:24212]

Sub-pathway: thiamine phosphate from 4-amino-2-methyl-5-diphosphomethylpyrimidine and 4-methyl-5-(2-phosphoethyl)-thiazole
Step 1 of 1: thiamine phosphate synthase (EC 2.5.1.3). Genes: thiE (H1B31_07150, A0A7G7VHS4)
  2-[(2R,5Z)-2-carboxy-4-methylthiazol-5(2H)-ylidene]ethyl phosphate + 4-amino-2-methyl-5-(diphosphooxymethyl)pyrimidine + 2 H(+) = thiamine phosphate + CO2 + diphosphate [RHEA:47844]
  4-methyl-5-(2-phosphooxyethyl)-thiazole + 4-amino-2-methyl-5-(diphosphooxymethyl)pyrimidine + H(+) = thiamine phosphate + diphosphate [RHEA:22328]
  2-(2-carboxy-4-methylthiazol-5-yl)ethyl phosphate + 4-amino-2-methyl-5-(diphosphooxymethyl)pyrimidine + 2 H(+) = thiamine phosphate + CO2 + diphosphate [RHEA:47848]

Pathway: thiamine diphosphate biosynthesis (cofactor biosynthesis) in Centipeda timonae.
